Complex: Predicted complex GTF3C1-GTF3C3-GTF3C5-KDM5C and others
Organism: Homo sapiens
Complex Portal accession: CPX-19065

Components:
- KDM5C (Lysine-specific demethylase 5C, UniProt P41229)
- GTF3C1 (General transcription factor 3C polypeptide 1, UniProt Q12789)
- LASP1 (LIM and SH3 domain protein 1, UniProt Q14847)
- USP34 (Ubiquitin carboxyl-terminal hydrolase 34, UniProt Q70CQ2)
- ZNF764 (Zinc finger protein 764, UniProt Q96H86)
- GTF3C5 (General transcription factor 3C polypeptide 5, UniProt Q9Y5Q8)
- GTF3C3 (General transcription factor 3C polypeptide 3, UniProt Q9Y5Q9)

hu.MAP: huMAP3_08803.1
Evidence: machine learning method evidence used in automatic assertion (ECO:0008004)